Pathway: ABC transporters - Phreatobacter aquaticus
KEGG pathway paqt02010
Organism: Phreatobacter aquaticus (Prokaryotes > Bacteria > Alphaproteobacteria > Phreatobacter)
Projected from a reference pathway through KEGG orthologs, so not all of it need apply to this organism.
Only part of this genome's gene assignments is listed here.
Class: Environmental Information Processing > Membrane transport

## Interactions and regulation (reference wiring, genes placed by orthology)
* Key: -> activation, -| inhibition, => induced expression, =| repressed expression, --- binding, -+- dissociation, ..> indirect effect, -/- lost interaction, ... state change.
* Sulfate/Thiosulfate is linked to the complex of E8L99_01420 [cysA] + cysW + cysT (relation type not given)
* Orthophosphate is linked to the complex of pstB + pstA + pstC + pstS (relation type not given)
* Tungstate is linked to E8L99_18130 [tupC] (relation type not given)
* Nitrate/Nitrite/Cyanate is linked to the complex of E8L99_00310 [nrtC]/E8L99_05370 [nrtC] + ntrB (relation type not given)
* Orthophosphoric monoester is linked to the complex of phnC + phnE + E8L99_19965 [phnD] (relation type not given)
* Lipopolysaccharide is linked to E8L99_21610 [wzt]/E8L99_21625 [wzt] (relation type not given)
* Alkanesulfonate is linked to E8L99_11355 [ssuB]/E8L99_19360 [ssuB] (relation type not given)
* Fe3+ is linked to the complex of E8L99_16705 [afuC] + E8L99_09865 [afuB] (relation type not given)
* Molybdate is linked to the complex of modC + modB (relation type not given)
* L-Amino acid is linked to the complex of E8L99_16430 [aapP] + E8L99_06940 [aapM]/E8L99_16425 [aapM] + E8L99_16420 [aapQ] + E8L99_14205 [aapJ]/E8L99_14210 [aapJ] (relation type not given)
* Putrescine is linked to E8L99_04560 [potG] (relation type not given)
* Lipopolysaccharide is linked to the complex of lptB + lptG + lptF (relation type not given)
* Heme is linked to the complex of ccmA + ccmB (relation type not given)
* L-Valine/L-Leucine/L-Isoleucine is linked to the complex of E8L99_06810 [livF] + E8L99_12410 [livG]/E8L99_20635 [livG] + livM/E8L99_06820 [livM] + E8L99_19495 [livH] + E8L99_08450 [livK] group (E8L99_08450 [livK], E8L99_11955 [livK], E8L99_14540 [livK], E8L99_18305 [livK], E8L99_19485 [livK], E8L99_19855 [livK]) (relation type not given)
* Glycine/L-Alanine/L-Glutamine is linked to E8L99_08785 [natD] (relation type not given)
* Urea is linked to the complex of urtE + urtD + urtC + urtB + urtA (relation type not given)
* Phospholipid is linked to E8L99_21290 [mlaF] (relation type not given)
* Adenosine/Inosine/Uridine is linked to E8L99_04805 [nupB] (relation type not given)
* sn-Glycerol 3-phosphate is linked to the complex of E8L99_01470 [ugpC]/E8L99_07685 [ugpC] + E8L99_01465 [ugpB] (relation type not given)

## Genes
* E8L99_12410: ABC transporter ATP-binding protein [K01995]
* E8L99_20635: ABC transporter ATP-binding protein [K01995]
* E8L99_06810: ABC transporter ATP-binding protein [K01996]
* E8L99_19495: branched-chain amino acid ABC transporter permease [K01997]
* E8L99_06820: branched-chain amino acid ABC transporter permease [K01998]
* livM (E8L99_20630): high-affinity branched-chain amino acid ABC transporter permease LivM [K01998]
* E8L99_08450: branched-chain amino acid ABC transporter substrate-binding protein [K01999]
* E8L99_11955: branched-chain amino acid ABC transporter [K01999]
* E8L99_14540: ABC transporter substrate-binding protein [K01999]
* E8L99_18305: amino acid ABC transporter substrate-binding protein [K01999]
* E8L99_19485: ABC transporter substrate-binding protein [K01999]
* E8L99_19855: ABC transporter substrate-binding protein [K01999]
* E8L99_16705: ABC transporter ATP-binding protein [K02010; EC 7.2.2.7]
* E8L99_09865: iron ABC transporter permease [K02011]
* modC (E8L99_12165): molybdenum ABC transporter ATP-binding protein [K02017; EC 7.3.2.5]
* modB (E8L99_12355): molybdate transport system permease protein [K02018]
* pstB (E8L99_10385): phosphate ABC transporter ATP-binding protein PstB [K02036; EC 7.3.2.1]
* pstC (E8L99_10395): phosphate transport system permease protein [K02037]
* pstA (E8L99_10390): phosphate transport system permease protein [K02038]
* pstS (E8L99_10400): phosphate transport system substrate-binding protein [K02040]
* phnC (E8L99_00965): phosphonate ABC transporter ATP-binding protein [K02041; EC 7.3.2.2]
* phnC (E8L99_19975): phosphonate ABC transporter ATP-binding protein [K02041; EC 7.3.2.2]
* phnE (E8L99_00980): phosphonate transport system permease protein [K02042]
* phnE (E8L99_00985): phosphonate transport system permease protein [K02042]
* E8L99_19965: phosphonate ABC transporter [K02044]
* E8L99_01420: sulfate/molybdate ABC transporter ATP-binding protein [K02045; EC 7.3.2.3]
* cysT (E8L99_01430): sulfate/thiosulfate transport system permease protein [K02046]
* cysW (E8L99_01425): sulfate/thiosulfate transport system permease protein [K02047]
* E8L99_21290: ABC transporter ATP-binding protein [K02065]
* ccmA (E8L99_03790): heme ABC exporter ATP-binding protein CcmA [K02193; EC 7.6.2.5]
* ccmB (E8L99_03785): heme exporter protein B [K02194]
* macB (E8L99_22995): macrolide transport system ATP-binding/permease protein [K05685; EC 7.6.2.-]
* E8L99_01465: ABC transporter substrate-binding protein [K05813]
* E8L99_01470: ATP-binding cassette domain-containing protein [K05816; EC 7.6.2.10]
* E8L99_07685: sn-glycerol-3-phosphate import ATP-binding protein UgpC [K05816; EC 7.6.2.10]
* E8L99_18130: ATP-binding cassette domain-containing protein [K06857; EC 7.3.2.6]
* lptB (E8L99_06515): LPS export ABC transporter ATP-binding protein [K06861; EC 7.5.2.5]
* lptB (E8L99_10635): LPS export ABC transporter ATP-binding protein [K06861; EC 7.5.2.5]
* lptF (E8L99_15255): lipopolysaccharide export system permease protein [K07091]
* E8L99_21610: ABC transporter ATP-binding protein [K09691; EC 7.5.2.14]
* E8L99_21625: ABC transporter ATP-binding protein [K09691; EC 7.5.2.14]
* ftsE (E8L99_04515): cell division transport system ATP-binding protein [K09812]
* E8L99_14205: amino acid ABC transporter substrate-binding protein [K09969]
* E8L99_14210: amino acid ABC transporter substrate-binding protein [K09969]
* E8L99_16420: amino acid ABC transporter permease [K09970]
* E8L99_06940: amino acid ABC transporter permease [K09971]
* E8L99_16425: amino acid ABC transporter permease [K09971]
* E8L99_16430: amino acid ABC transporter ATP-binding protein [K09972; EC 7.4.2.1]
* E8L99_04560: ABC transporter ATP-binding protein [K11076; EC 7.6.2.16]
* E8L99_22140: ABC transporter ATP-binding protein [K11085; EC 7.5.2.6]
* lptG (E8L99_15250): lipopolysaccharide export system permease protein [K11720]
* E8L99_08785: neutral amino acid transport system permease protein [K11956]
* urtA (E8L99_08715): urea transport system substrate-binding protein [K11959]
* urtB (E8L99_08710): urea transport system permease protein [K11960]
* urtC (E8L99_08705): urea transport system permease protein [K11961]
* urtD (E8L99_08700): urea transport system ATP-binding protein [K11962]
* urtE (E8L99_08695): urea transport system ATP-binding protein [K11963]
* E8L99_11355: ABC transporter ATP-binding protein [K15555; EC 7.6.2.14]
* E8L99_19360: ABC transporter ATP-binding protein [K15555; EC 7.6.2.14]
* ntrB (E8L99_00305): nitrate/nitrite transport system permease protein [K15577]
* ntrB (E8L99_05365): nitrate/nitrite transport system permease protein [K15577]
* E8L99_00310: ABC transporter ATP-binding protein [K15578; EC 7.3.2.4]
* E8L99_05370: ABC transporter ATP-binding protein [K15578; EC 7.3.2.4]
* E8L99_01435: sulfate ABC transporter substrate-binding protein [K23163]
* E8L99_04805: ABC transporter permease [K23535]
